2-deoxy-D-ribose 1-phosphate degradation in Izhakiella australiensis

Class: Carbohydrate degradation. Proteins placed by automatic annotation (unreviewed entries).

Sub-pathway: D-glyceraldehyde 3-phosphate and acetaldehyde from 2-deoxy-alpha-D-ribose 1-phosphate
Step 2 of 2: deoxyribose-phosphate aldolase (EC 4.1.2.4). Genes: deoC (BTJ39_11405, A0A1S8YLX5)
  2-deoxy-D-ribose 5-phosphate = D-glyceraldehyde 3-phosphate + acetaldehyde [RHEA:12821]
